MapMan bin: Chromatin organisation > DNA methylation > RNA-directed DNA methylation (RdDM) pathway > RNA polymerase-IV/V auxiliary factor (RDM4)
Species: Dioscorea dumetorum
Database: MapMan bin assignment (PLAZA 5.0)
Identifier: 12.5.1.6
Parent bin: Chromatin organisation > DNA methylation > RNA-directed DNA methylation (RdDM) pathway

Genes assigned to this bin (1):
- DDU235G0011
